Phytoene biosynthesis in Kitasatospora xanthocidica

Class: Carotenoid biosynthesis. Proteins placed by automatic annotation (unreviewed entries).

Other members. Genes: uppS (DR950_39800, A0A372ZI29), hpnD (DR950_38555, A0A372ZL70)
